UDP-alpha-D-glucuronate biosynthesis in Actinotalea bogoriensis 69B4 = DSM 16987

Class: Nucleotide-sugar biosynthesis. Proteins placed by automatic annotation (unreviewed entries).

Sub-pathway: UDP-alpha-D-glucuronate from UDP-alpha-D-glucose
Step 1 of 1: UDP-glucose 6-dehydrogenase (EC 1.1.1.22). Genes: N869_09380 (A0A0A0C1J4)
  UDP-alpha-D-glucose + 2 NAD(+) + H2O = UDP-alpha-D-glucuronate + 2 NADH + 3 H(+) [RHEA:23596]
